7,8-dihydroneopterin triphosphate biosynthesis in Echinicola soli

Class: Cofactor biosynthesis. Proteins placed by automatic annotation (unreviewed entries).

Sub-pathway: 7,8-dihydroneopterin triphosphate from GTP
Step 1 of 1: GTP cyclohydrolase I (EC 3.5.4.16). Genes: folE (FKX85_10190, A0A514CHU3)
  GTP + H2O = 7,8-dihydroneopterin 3'-triphosphate + formate + H(+) [RHEA:17473]
